orange1.1g047012m.g targets
Citrus sinensis, PlantRegMap

Method: promoter scan with the factor's binding motif, no further support

Genes with the motif in their promoter (303):
orange1.1g000009m.g, orange1.1g000187m.g, orange1.1g000354m.g, orange1.1g000435m.g, orange1.1g000480m.g, orange1.1g000604m.g, orange1.1g000741m.g, orange1.1g000782m.g, orange1.1g000824m.g, orange1.1g001111m.g, orange1.1g001118m.g, orange1.1g001177m.g, orange1.1g001211m.g, orange1.1g001503m.g, orange1.1g001565m.g, orange1.1g001676m.g, orange1.1g001701m.g, orange1.1g001709m.g, orange1.1g002078m.g, orange1.1g002203m.g, orange1.1g002703m.g, orange1.1g002712m.g, orange1.1g002883m.g, orange1.1g003201m.g, orange1.1g003780m.g,
orange1.1g004107m.g, orange1.1g004120m.g, orange1.1g004346m.g, orange1.1g004504m.g, orange1.1g004975m.g, orange1.1g005119m.g, orange1.1g005161m.g, orange1.1g005199m.g, orange1.1g005305m.g, orange1.1g005574m.g, orange1.1g005764m.g, orange1.1g005880m.g, orange1.1g006029m.g, orange1.1g006768m.g, orange1.1g006817m.g, orange1.1g007123m.g, orange1.1g007396m.g, orange1.1g007525m.g, orange1.1g007785m.g, orange1.1g007850m.g, orange1.1g007962m.g, orange1.1g008061m.g, orange1.1g008078m.g, orange1.1g008104m.g, orange1.1g008249m.g,
orange1.1g008361m.g, orange1.1g008571m.g, orange1.1g008621m.g, orange1.1g008797m.g, orange1.1g009063m.g, orange1.1g009237m.g, orange1.1g009707m.g, orange1.1g009745m.g, orange1.1g010068m.g, orange1.1g010074m.g, orange1.1g010529m.g, orange1.1g010674m.g, orange1.1g011329m.g, orange1.1g011685m.g, orange1.1g011714m.g, orange1.1g012045m.g, orange1.1g012474m.g, orange1.1g012506m.g, orange1.1g012687m.g, orange1.1g012714m.g, orange1.1g012989m.g, orange1.1g013515m.g, orange1.1g013552m.g, orange1.1g013732m.g, orange1.1g013883m.g,
orange1.1g014177m.g, orange1.1g014340m.g, orange1.1g014424m.g, orange1.1g014693m.g, orange1.1g014789m.g, orange1.1g014903m.g, orange1.1g015088m.g, orange1.1g015113m.g, orange1.1g015333m.g, orange1.1g015393m.g, orange1.1g015444m.g, orange1.1g015792m.g, orange1.1g015981m.g, orange1.1g016027m.g, orange1.1g016119m.g, orange1.1g016330m.g, orange1.1g016587m.g, orange1.1g016676m.g, orange1.1g016717m.g, orange1.1g016864m.g, orange1.1g016867m.g, orange1.1g017017m.g, orange1.1g017637m.g, orange1.1g017860m.g, orange1.1g018194m.g,
orange1.1g018668m.g, orange1.1g018906m.g, orange1.1g019278m.g, orange1.1g019308m.g, orange1.1g019847m.g, orange1.1g020576m.g, orange1.1g020796m.g, orange1.1g021486m.g, orange1.1g022007m.g, orange1.1g022693m.g, orange1.1g022833m.g, orange1.1g022881m.g, orange1.1g023393m.g, orange1.1g023784m.g, orange1.1g024198m.g, orange1.1g024875m.g, orange1.1g025281m.g, orange1.1g025493m.g, orange1.1g025919m.g, orange1.1g026103m.g, orange1.1g026499m.g, orange1.1g026597m.g, orange1.1g027066m.g, orange1.1g027265m.g, orange1.1g027315m.g,
orange1.1g027415m.g, orange1.1g027454m.g, orange1.1g027918m.g, orange1.1g028045m.g, orange1.1g028110m.g, orange1.1g028997m.g, orange1.1g029238m.g, orange1.1g029367m.g, orange1.1g029518m.g, orange1.1g029569m.g, orange1.1g029883m.g, orange1.1g029999m.g, orange1.1g030768m.g, orange1.1g030922m.g, orange1.1g030986m.g, orange1.1g030994m.g, orange1.1g031101m.g, orange1.1g031324m.g, orange1.1g031508m.g, orange1.1g032019m.g, orange1.1g032315m.g, orange1.1g032441m.g, orange1.1g032502m.g, orange1.1g032890m.g, orange1.1g032967m.g,
orange1.1g033509m.g, orange1.1g033582m.g, orange1.1g033658m.g, orange1.1g033663m.g, orange1.1g033826m.g, orange1.1g033901m.g, orange1.1g033977m.g, orange1.1g034062m.g, orange1.1g034604m.g, orange1.1g034627m.g, orange1.1g034994m.g, orange1.1g035189m.g, orange1.1g035266m.g, orange1.1g035276m.g, orange1.1g035434m.g, orange1.1g035594m.g, orange1.1g035672m.g, orange1.1g035709m.g, orange1.1g035740m.g, orange1.1g035832m.g, orange1.1g035873m.g, orange1.1g036308m.g, orange1.1g036378m.g, orange1.1g036405m.g, orange1.1g036418m.g,
orange1.1g036643m.g, orange1.1g036760m.g, orange1.1g036765m.g, orange1.1g036944m.g, orange1.1g036960m.g, orange1.1g037001m.g, orange1.1g037005m.g, orange1.1g037057m.g, orange1.1g037194m.g, orange1.1g037333m.g, orange1.1g037706m.g, orange1.1g037707m.g, orange1.1g037813m.g, orange1.1g037863m.g, orange1.1g037925m.g, orange1.1g037957m.g, orange1.1g038062m.g, orange1.1g038116m.g, orange1.1g038417m.g, orange1.1g038884m.g, orange1.1g038927m.g, orange1.1g039071m.g, orange1.1g039082m.g, orange1.1g039104m.g, orange1.1g039194m.g,
orange1.1g039286m.g, orange1.1g039484m.g, orange1.1g039500m.g, orange1.1g039577m.g, orange1.1g039667m.g, orange1.1g039803m.g, orange1.1g039912m.g, orange1.1g039989m.g, orange1.1g040056m.g, orange1.1g040156m.g, orange1.1g040304m.g, orange1.1g040968m.g, orange1.1g041165m.g, orange1.1g041243m.g, orange1.1g041764m.g, orange1.1g041805m.g, orange1.1g041824m.g, orange1.1g042027m.g, orange1.1g042473m.g, orange1.1g042523m.g, orange1.1g042524m.g, orange1.1g042534m.g, orange1.1g042559m.g, orange1.1g042588m.g, orange1.1g042605m.g,
orange1.1g042707m.g, orange1.1g042775m.g, orange1.1g042892m.g, orange1.1g042908m.g, orange1.1g042947m.g, orange1.1g042996m.g, orange1.1g043011m.g, orange1.1g043102m.g, orange1.1g043350m.g, orange1.1g043378m.g, orange1.1g043421m.g, orange1.1g043513m.g, orange1.1g043520m.g, orange1.1g043576m.g, orange1.1g043626m.g, orange1.1g043631m.g, orange1.1g043758m.g, orange1.1g043823m.g, orange1.1g044080m.g, orange1.1g044098m.g, orange1.1g044308m.g, orange1.1g044526m.g, orange1.1g044528m.g, orange1.1g044568m.g, orange1.1g044625m.g,
orange1.1g044645m.g, orange1.1g044678m.g, orange1.1g044705m.g, orange1.1g044879m.g, orange1.1g044902m.g, orange1.1g044976m.g, orange1.1g045002m.g, orange1.1g045019m.g, orange1.1g045063m.g, orange1.1g045146m.g, orange1.1g045150m.g, orange1.1g045247m.g, orange1.1g045348m.g, orange1.1g045530m.g, orange1.1g045617m.g, orange1.1g045695m.g, orange1.1g045829m.g, orange1.1g045946m.g, orange1.1g046012m.g, orange1.1g046023m.g, orange1.1g046032m.g, orange1.1g046052m.g, orange1.1g046085m.g, orange1.1g046187m.g, orange1.1g046193m.g,
orange1.1g046381m.g, orange1.1g046415m.g, orange1.1g046416m.g, orange1.1g046502m.g, orange1.1g046691m.g, orange1.1g046705m.g, orange1.1g046713m.g, orange1.1g046882m.g, orange1.1g047034m.g, orange1.1g047360m.g, orange1.1g047414m.g, orange1.1g047445m.g, orange1.1g047478m.g, orange1.1g047595m.g, orange1.1g047625m.g, orange1.1g047634m.g, orange1.1g047688m.g, orange1.1g047739m.g, orange1.1g047764m.g, orange1.1g047765m.g, orange1.1g047888m.g, orange1.1g047971m.g, orange1.1g048080m.g, orange1.1g048144m.g, orange1.1g048183m.g,
orange1.1g048300m.g, orange1.1g048489m.g, orange1.1g048713m.g
